Upstream protein: Hrgl1
Organism: Rattus norvegicus (translated from human by orthology)
Modification: phosphorylation
Evidence: text mining, prediction, high-throughput screens or automatic expansion of pathway diagrams; not curated as such by hand; the effect may be indirect

Proteins and sites reported downstream:
1. Egfr: Tyr1196 [REACH; PMID 15748904]
2. Erbb3: Ser684 [REACH; PMID 24036211]; Tyr1286 [REACH; PMID 26148232]
3. O70420: Ser379 [REACH; PMID 28174229]
4. Ptk2: Tyr397 [REACH; PMID 12753909]; Tyr577 [REACH; PMID 11807823]; Tyr861 [REACH, Sparser; PMID 12753909, 16275754]
5. Ptk2b: Tyr402 [Sparser; PMID 26084289]
6. Src: Tyr216 [Sparser; PMID 12753909]